Thyroid hormone biosynthesis in Uria aalge

Class: Hormone biosynthesis. Proteins placed by automatic annotation (unreviewed entries).

Member: NAD(P)H oxidase (H2O2-forming) (EC 1.6.3.1). Genes: Duox2 (URIAAL_R06538, A0A7L3UQR5)
  NADPH + O2 + H(+) = H2O2 + NADP(+) [RHEA:11260]
  NADH + O2 + H(+) = H2O2 + NAD(+) [RHEA:11264]
Member: iodide peroxidase (EC 1.11.1.8). Genes: Tpo (URIAAL_R06510, A0A7L3U4V2)
  [thyroglobulin]-3-iodo-L-tyrosine + iodide + H2O2 + H(+) = [thyroglobulin]-3,5-diiodo-L-tyrosine + 2 H2O [RHEA:48960]
  [thyroglobulin]-L-tyrosine + iodide + H2O2 + H(+) = [thyroglobulin]-3-iodo-L-tyrosine + 2 H2O [RHEA:48956]
  [thyroglobulin]-3-iodo-L-tyrosine + [thyroglobulin]-3,5-diiodo-L-tyrosine + H2O2 = [thyroglobulin]-3,3',5-triiodo-L-thyronine + [thyroglobulin]-dehydroalanine + 2 H2O [RHEA:48968]
  2 [thyroglobulin]-3,5-diiodo-L-tyrosine + H2O2 = [thyroglobulin]-L-thyroxine + [thyroglobulin]-dehydroalanine + 2 H2O [RHEA:48964]
  2 iodide + H2O2 + 2 H(+) = diiodine + 2 H2O [RHEA:23336]
